Pathway: Nicotinate and nicotinamide metabolism - Thermococcus gorgonarius
KEGG pathway tgg00760
Organism: Thermococcus gorgonarius (Prokaryotes > Archaea > Methanobacteriota > Thermococcus)
Derived from the reference map by orthology, which does not show that the pathway is active here.
Class: Metabolism > Metabolism of cofactors and vitamins

## NAD biosynthesis, aspartate => quinolinate => NAD (module M00115, partly present)
1) L-Aspartate => Iminoaspartate. L-Aspartate + Oxygen <=> Iminoaspartate + Hydrogen peroxide (R00481, EC 1.4.3.16). Catalysed by L-aspartate oxidase: A3K92_06175.
2) Iminoaspartate => Quinolinate. Quinolinate + 2 H2O + Orthophosphate <=> Iminoaspartate + Glycerone phosphate (R04292, EC 2.5.1.72). Catalysed by quinolinate synthase: A3K92_06110.
3) Quinolinate => Nicotinate D-ribonucleotide. Nicotinate D-ribonucleotide + Diphosphate + CO2 <=> Quinolinate + 5-Phospho-alpha-D-ribose 1-diphosphate (R03348, EC 2.4.2.19). Catalysed by nicotinate-nucleotide pyrophosphorylase (carboxylating): A3K92_06100.
4) Nicotinate D-ribonucleotide <=> Deamino-NAD+. ATP + Nicotinate D-ribonucleotide <=> Diphosphate + Deamino-NAD+ (R03005, EC 2.7.7.1). Catalysed by nicotinamide-nucleotide adenylyltransferase: A3K92_02430.
5) Deamino-NAD+ => NAD+. ATP + Deamino-NAD+ + Ammonia <=> AMP + Diphosphate + NAD+ (R00189, EC 6.3.1.5). Catalysed by NAD+ synthase: A3K92_07565.

## Further reactions
Maleic acid <=> Fumarate (R01087, EC 5.2.1.1). Catalysed by maleate isomerase: A3K92_05090.
Nicotinate D-ribonucleotide <=> Nicotinate. Nicotinate D-ribonucleotide + Diphosphate + ADP + Orthophosphate <=> Nicotinate + 5-Phospho-alpha-D-ribose 1-diphosphate + ATP + H2O + H+ (R01724, EC 6.3.4.21). Catalysed by nicotinate phosphoribosyltransferase: A3K92_06965.
Nicotinate D-ribonucleotide => Nicotinate D-ribonucleoside. Nicotinate D-ribonucleotide + H2O <=> Nicotinate D-ribonucleoside + Orthophosphate (R03346, EC 3.1.3.5). Catalysed by 5'/3'-nucleotidase: A3K92_02965.
Nicotinamide => Nicotinate. Nicotinamide + H2O <=> Nicotinate + Ammonia (R01268, EC 3.5.1.19). Catalysed by nicotinamidase/pyrazinamidase: A3K92_03585.
Nicotinamide D-ribonucleotide <=> NAD+. ATP + Nicotinamide D-ribonucleotide <=> Diphosphate + NAD+ (R00137, EC 2.7.7.1). Catalysed by nicotinamide-nucleotide adenylyltransferase: A3K92_02430.
NAD+ => NADP+. ATP + NAD+ <=> ADP + NADP+ (R00104, EC 2.7.1.23). Catalysed by NAD+ kinase: ppnK (A3K92_07865).
NAD+ => Nicotinamide. NAD+ + Histone N6-acetyl-L-lysine + H2O <=> Nicotinamide + Histone-L-lysine + O-Acetyl-ADP-ribose + H+ (R10633, EC 2.3.1.286). Catalysed by NAD-dependent protein deacetylase/lipoamidase: A3K92_04815.
NAD+ => Nicotinamide. NAD+ + Protein N6-acetyl-L-lysine + H2O <=> Nicotinamide + Protein lysine + O-Acetyl-ADP-ribose + H+ (R10634, EC 2.3.1.286). Catalysed by NAD-dependent protein deacetylase/lipoamidase: A3K92_04815.
Nicotinamide D-ribonucleotide => Nicotinamide-beta-riboside. Nicotinamide D-ribonucleotide + H2O <=> Nicotinamide-beta-riboside + Orthophosphate (R02323, EC 3.1.3.5). Catalysed by 5'/3'-nucleotidase: A3K92_02965.
